Organism: Zoysia pacifica
Source: PlantRegMap (part 13 of 18)

Genes with the motif in their promoter, continued:
Zpz_sc02600.1.g00080.1.sm.mkhc, Zpz_sc00045.1.g00040.1.sm.mkhc, Zpz_sc00347.1.g00290.1.sm.mkhc, Zpz_sc00412.1.g00420.1.sm.mkhc, Zpz_sc02013.1.g00160.1.am.mkhc, Zpz_sc01941.1.g00050.1.am.mk, Zpz_sc01228.1.g00180.1.sm.mk, Zpz_sc01702.1.g00060.1.am.mk, Zpz_sc02303.1.g00030.1.am.mk, Zpz_sc02987.1.g00030.1.am.mk, Zpz_sc00992.1.g00030.1.am.mkhc, Zpz_sc00373.1.g00350.1.sm.mkhc, Zpz_sc01746.1.g00120.1.sm.mk, Zpz_sc04141.1.g00020.1.sm.mkhc, Zpz_sc00361.1.g00050.1.am.mk, Zpz_sc00775.1.g00190.1.sm.mkhc, Zpz_sc01197.1.g00030.1.sm.mkhc, Zpz_sc00120.1.g00610.1.sm.mkhc, Zpz_sc00763.1.g00160.1.sm.mk, Zpz_sc01790.1.g00020.1.sm.mkhc, Zpz_sc00107.1.g00400.1.am.mk, Zpz_sc01493.1.g00030.1.sm.mk, Zpz_sc01230.1.g00050.1.am.mk, Zpz_sc00034.1.g00480.1.am.mkhc, Zpz_sc00177.1.g00240.1.am.mk,
Zpz_sc01694.1.g00180.1.sm.mkhc, Zpz_sc00547.1.g00030.1.am.mk, Zpz_sc03087.1.g00010.1.am.mk, Zpz_sc04397.1.g00020.1.am.mk, Zpz_sc01737.1.g00090.1.sm.mkhc, Zpz_sc01559.1.g00230.1.am.mk, Zpz_sc00628.1.g00360.1.sm.mk, Zpz_sc02358.1.g00060.1.sm.mk, Zpz_sc00322.1.g00070.1.sm.mk, Zpz_sc05681.1.g00020.1.am.mk, Zpz_sc00891.1.g00050.1.sm.mkhc, Zpz_sc02007.1.g00040.1.sm.mkhc, Zpz_sc00144.1.g00160.1.sm.mkhc, Zpz_sc00022.1.g00520.1.am.mk, Zpz_sc02059.1.g00040.1.am.mk, Zpz_sc05099.1.g00030.1.sm.mkhc, Zpz_sc04220.1.g00020.1.sm.mkhc, Zpz_sc00878.1.g00030.1.sm.mkhc, Zpz_sc00140.1.g00630.1.am.mkhc, Zpz_sc02851.1.g00100.1.sm.mkhc, Zpz_sc00406.1.g00360.1.sm.mkhc, Zpz_sc00497.1.g00120.1.sm.mkhc, Zpz_sc00358.1.g00230.1.sm.mkhc, Zpz_sc00516.1.g00070.1.sm.mkhc, Zpz_sc00590.1.g00110.1.sm.mkhc,
Zpz_sc01161.1.g00090.1.am.mkhc, Zpz_sc01034.1.g00100.1.am.mkhc, Zpz_sc01838.1.g00150.1.sm.mk, Zpz_sc00775.1.g00020.1.am.mk, Zpz_sc01740.1.g00130.1.sm.mk, Zpz_sc05059.1.g00020.1.am.mk, Zpz_sc03090.1.g00040.1.sm.mk, Zpz_sc00096.1.g00160.1.am.mk, Zpz_sc00344.1.g00030.1.am.mk, Zpz_sc00079.1.g00210.1.sm.mk, Zpz_sc01047.1.g00140.1.am.mk, Zpz_sc01251.1.g00110.1.sm.mkhc, Zpz_sc00023.1.g00450.1.sm.mk, Zpz_sc00775.1.g00150.1.am.mkhc, Zpz_sc00276.1.g00290.1.am.mk, Zpz_sc01598.1.g00010.1.am.mk, Zpz_sc02037.1.g00010.1.sm.mk, Zpz_sc02013.1.g00190.1.sm.mkhc, Zpz_sc00772.1.g00150.1.sm.mkhc, Zpz_sc00155.1.g00130.1.sm.mk, Zpz_sc02561.1.g00070.1.sm.mkhc, Zpz_sc00614.1.g00010.1.am.mk, Zpz_sc04051.1.g00060.1.sm.mk, Zpz_sc00874.1.g00010.1.sm.mk, Zpz_sc01482.1.g00020.1.sm.mkhc,
Zpz_sc01603.1.g00020.1.sm.mkhc, Zpz_sc00564.1.g00290.1.am.mk, Zpz_sc02067.1.g00080.1.sm.mkhc, Zpz_sc00246.1.g00310.1.am.mk, Zpz_sc00859.1.g00060.1.sm.mk, Zpz_sc00274.1.g00400.1.sm.mk, Zpz_sc00167.1.g00120.1.sm.mkhc, Zpz_sc03859.1.g00010.1.am.mk, Zpz_sc06272.1.g00010.1.am.mk, Zpz_sc01323.1.g00070.1.sm.mkhc, Zpz_sc00947.1.g00120.1.am.mkhc, Zpz_sc01000.1.g00010.1.am.mk, Zpz_sc00916.1.g00210.1.sm.mkhc, Zpz_sc00521.1.g00260.1.am.mkhc, Zpz_sc00368.1.g00080.1.sm.mkhc, Zpz_sc01433.1.g00040.1.sm.mkhc, Zpz_sc00644.1.g00340.1.am.mkhc, Zpz_sc02917.1.g00040.1.am.mkhc, Zpz_sc01510.1.g00020.1.am.mk, Zpz_sc00045.1.g00210.1.sm.mk, Zpz_sc01815.1.g00110.1.sm.mkhc, Zpz_sc01245.1.g00020.1.sm.mk, Zpz_sc02655.1.g00070.1.sm.mkhc, Zpz_sc00719.1.g00190.1.sm.mk, Zpz_sc00576.1.g00210.1.sm.mk,
Zpz_sc03242.1.g00030.1.am.mk, Zpz_sc05497.1.g00010.1.am.mk, Zpz_sc00241.1.g00370.1.am.mk, Zpz_sc01783.1.g00070.1.sm.mk, Zpz_sc00520.1.g00020.1.am.mk, Zpz_sc00220.1.g00190.1.sm.mk, Zpz_sc02044.1.g00010.1.am.mk, Zpz_sc02213.1.g00120.1.sm.mkhc, Zpz_sc02446.1.g00120.1.sm.mkhc, Zpz_sc01893.1.g00020.1.am.mk, Zpz_sc05967.1.g00020.1.am.mk, Zpz_sc00682.1.g00120.1.sm.mkhc, Zpz_sc00309.1.g00050.1.am.mk, Zpz_sc00798.1.g00060.1.sm.mk, Zpz_sc00986.1.g00150.1.sm.mk, Zpz_sc00537.1.g00160.1.sm.mkhc, Zpz_sc00006.1.g00300.1.am.mkhc, Zpz_sc03592.1.g00040.1.am.mk, Zpz_sc01766.1.g00050.1.am.mk, Zpz_sc00978.1.g00070.1.am.mkhc, Zpz_sc00950.1.g00100.1.sm.mkhc, Zpz_sc00423.1.g00350.1.am.mk, Zpz_sc00060.1.g00540.1.sm.mk, Zpz_sc00007.1.g00380.1.am.mk, Zpz_sc01715.1.g00030.1.sm.mkhc,
Zpz_sc00032.1.g00330.1.am.mk, Zpz_sc02356.1.g00010.1.sm.mk, Zpz_sc00808.1.g00100.1.am.mk, Zpz_sc01528.1.g00020.1.sm.mkhc, Zpz_sc00915.1.g00010.1.am.mk, Zpz_sc00283.1.g00020.1.sm.mkhc, Zpz_sc00020.1.g00190.1.am.mk, Zpz_sc00954.1.g00010.1.am.mk, Zpz_sc00168.1.g00460.1.es.mkhc, Zpz_sc03753.1.g00020.1.am.mk, Zpz_sc02594.1.g00060.1.am.mk, Zpz_sc04461.1.g00010.1.am.mk, Zpz_sc01176.1.g00050.1.sm.mkhc, Zpz_sc02009.1.g00140.1.sm.mk, Zpz_sc02124.1.g00140.1.sm.mkhc, Zpz_sc01410.1.g00090.1.sm.mkhc, Zpz_sc01527.1.g00070.1.sm.mkhc, Zpz_sc00134.1.g00510.1.sm.mk, Zpz_sc00280.1.g00040.1.am.mk, Zpz_sc00180.1.g00120.1.sm.mk, Zpz_sc00175.1.g00370.1.sm.mk, Zpz_sc00382.1.g00380.1.sm.mkhc, Zpz_sc00226.1.g00020.1.am.mk, Zpz_sc07192.1.g00010.1.sm.mk, Zpz_sc00318.1.g00160.1.sm.mkhc,
Zpz_sc04627.1.g00030.1.sm.mk, Zpz_sc06413.1.g00010.1.am.mk, Zpz_sc00646.1.g00280.1.sm.mk, Zpz_sc00839.1.g00080.1.sm.mk, Zpz_sc01900.1.g00040.1.am.mk, Zpz_sc01308.1.g00070.1.sm.mkhc, Zpz_sc00521.1.g00240.1.am.mk, Zpz_sc00153.1.g00170.1.sm.mk, Zpz_sc00895.1.g00090.1.sm.mk, Zpz_sc02193.1.g00010.1.am.mk, Zpz_sc00123.1.g00080.1.am.mk, Zpz_sc01556.1.g00130.1.sm.mkhc, Zpz_sc01618.1.g00170.1.sm.mkhc, Zpz_sc00858.1.g00090.1.sm.mk, Zpz_sc01148.1.g00180.1.am.mk, Zpz_sc02509.1.g00130.1.am.mk, Zpz_sc00050.1.g00850.1.sm.mk, Zpz_sc01491.1.g00080.1.am.mkhc, Zpz_sc01887.1.g00060.1.sm.mkhc, Zpz_sc05037.1.g00010.1.am.mk, Zpz_sc00520.1.g00200.1.sm.mk, Zpz_sc00727.1.g00070.1.sm.mk, Zpz_sc01018.1.g00020.1.am.mkhc, Zpz_sc01914.1.g00140.1.am.mk, Zpz_sc00435.1.g00330.1.am.mkhc,
Zpz_sc01560.1.g00090.1.sm.mk, Zpz_sc03854.1.g00040.1.am.mk, Zpz_sc00188.1.g00330.1.sm.mkhc, Zpz_sc01903.1.g00010.1.am.mk, Zpz_sc00608.1.g00170.1.am.mk, Zpz_sc02345.1.g00010.1.am.mk, Zpz_sc06152.1.g00020.1.sm.mk, Zpz_sc01010.1.g00030.1.am.mk, Zpz_sc00090.1.g00060.1.am.mk, Zpz_sc00395.1.g00190.1.sm.mkhc, Zpz_sc09474.1.g00010.1.am.mk, Zpz_sc00275.1.g00160.1.sm.mkhc, Zpz_sc00208.1.g00440.1.am.mk, Zpz_sc00055.1.g00470.1.sm.mkhc, Zpz_sc00220.1.g00320.1.sm.mk, Zpz_sc00995.1.g00030.1.sm.mk, Zpz_sc05302.1.g00010.1.sm.mk, Zpz_sc00036.1.g00870.1.sm.mk, Zpz_sc00989.1.g00050.1.sm.mkhc, Zpz_sc01129.1.g00090.1.am.mk, Zpz_sc01037.1.g00020.1.am.mk, Zpz_sc02217.1.g00020.1.am.mk, Zpz_sc01677.1.g00040.1.sm.mk, Zpz_sc01328.1.g00040.1.am.mk, Zpz_sc00237.1.g00600.1.am.mk,
Zpz_sc01761.1.g00080.1.am.mk, Zpz_sc03853.1.g00040.1.am.mk, Zpz_sc00365.1.g00350.1.am.mk, Zpz_sc02905.1.g00040.1.sm.mk, Zpz_sc00219.1.g00260.1.sm.mkhc, Zpz_sc00068.1.g00390.1.sm.mk, Zpz_sc01350.1.g00190.1.sm.mk, Zpz_sc00449.1.g00010.1.am.mk, Zpz_sc04642.1.g00010.1.am.mk, Zpz_sc01147.1.g00110.1.am.mk, Zpz_sc01850.1.g00180.1.sm.mk, Zpz_sc03837.1.g00100.1.am.mk, Zpz_sc03960.1.g00010.1.sm.mkhc, Zpz_sc01325.1.g00140.1.am.mk, Zpz_sc00661.1.g00410.1.am.mk, Zpz_sc00057.1.g00010.1.am.mk, Zpz_sc02782.1.g00010.1.am.mk, Zpz_sc02517.1.g00060.1.sm.mk, Zpz_sc00782.1.g00220.1.am.mk, Zpz_sc02409.1.g00130.1.am.mk, Zpz_sc00107.1.g00310.1.am.mk, Zpz_sc00322.1.g00600.1.sm.mk, Zpz_sc01812.1.g00040.1.am.mkhc, Zpz_sc00954.1.g00210.1.sm.mk, Zpz_sc04738.1.g00030.1.am.mkhc,
Zpz_sc00709.1.g00240.1.sm.mkhc, Zpz_sc02438.1.g00030.1.am.mk, Zpz_sc00403.1.g00100.1.sm.mk, Zpz_sc00026.1.g00880.1.am.mk, Zpz_sc00442.1.g00070.1.am.mk, Zpz_sc01862.1.g00070.1.sm.mkhc, Zpz_sc00168.1.g00580.1.am.mk, Zpz_sc04385.1.g00020.1.am.mk, Zpz_sc01230.1.g00100.1.am.mkhc, Zpz_sc00644.1.g00240.1.sm.mkhc, Zpz_sc01338.1.g00110.1.am.mk, Zpz_sc00150.1.g00230.1.am.mk, Zpz_sc00435.1.g00060.1.am.mk, Zpz_sc03054.1.g00040.1.sm.mkhc, Zpz_sc06200.1.g00020.1.sm.mkhc, Zpz_sc01986.1.g00120.1.sm.mkhc, Zpz_sc00074.1.g00220.1.am.mk, Zpz_sc00448.1.g00200.1.sm.mkhc, Zpz_sc00260.1.g00160.1.sm.mkhc, Zpz_sc01650.1.g00070.1.am.mk, Zpz_sc00659.1.g00310.1.am.mk, Zpz_sc00308.1.g00130.1.sm.mk, Zpz_sc04703.1.g00020.1.am.mkhc, Zpz_sc01849.1.g00010.1.am.mk, Zpz_sc00498.1.g00080.1.am.mkhc,
Zpz_sc01252.1.g00070.1.sm.mkhc, Zpz_sc02222.1.g00040.1.am.mk, Zpz_sc02182.1.g00050.1.sm.mkhc, Zpz_sc00013.1.g01000.1.am.mk, Zpz_sc01517.1.g00030.1.sm.mkhc, Zpz_sc00150.1.g00410.1.sm.mk, Zpz_sc02946.1.g00050.1.sm.mkhc, Zpz_sc00476.1.g00120.1.sm.mk, Zpz_sc09645.1.g00010.1.am.mk, Zpz_sc00004.1.g00710.1.am.mk, Zpz_sc03513.1.g00010.1.am.mk, Zpz_sc00175.1.g00160.1.am.mk, Zpz_sc00017.1.g00680.1.am.mk, Zpz_sc00227.1.g00490.1.am.mk, Zpz_sc00339.1.g00290.1.am.mk, Zpz_sc00633.1.g00240.1.sm.mk, Zpz_sc00804.1.g00230.1.sm.mkhc, Zpz_sc01003.1.g00040.1.am.mk, Zpz_sc00036.1.g01060.1.am.mkhc, Zpz_sc00070.1.g00010.1.sm.mk, Zpz_sc04074.1.g00060.1.am.mk, Zpz_sc02552.1.g00010.1.am.mk, Zpz_sc00246.1.g00270.1.am.mk, Zpz_sc01547.1.g00120.1.sm.mkhc, Zpz_sc00838.1.g00260.1.sm.mkhc,
Zpz_sc03055.1.g00120.1.am.mk, Zpz_sc00314.1.g00320.1.sm.mkhc, Zpz_sc01047.1.g00220.1.sm.mk, Zpz_sc00024.1.g00420.1.sm.mk, Zpz_sc04259.1.g00040.1.am.mk, Zpz_sc00334.1.g00050.1.sm.mk, Zpz_sc00257.1.g00150.1.sm.mkhc, Zpz_sc01720.1.g00020.1.am.mkhc, Zpz_sc00281.1.g00060.1.am.mk, Zpz_sc03937.1.g00020.1.am.mkhc, Zpz_sc04887.1.g00020.1.sm.mk, Zpz_sc02741.1.g00050.1.am.mk, Zpz_sc02102.1.g00110.1.am.mk, Zpz_sc00124.1.g00320.1.am.mk, Zpz_sc00587.1.g00040.1.sm.mk, Zpz_sc00201.1.g00010.1.sm.mk, Zpz_sc00796.1.g00130.1.sm.mkhc, Zpz_sc01008.1.g00050.1.am.mk, Zpz_sc00907.1.g00250.1.sm.mkhc, Zpz_sc00196.1.g00170.1.sm.mkhc, Zpz_sc00110.1.g00550.1.sm.mkhc, Zpz_sc00589.1.g00010.1.am.mk, Zpz_sc02445.1.g00040.1.sm.mk, Zpz_sc01669.1.g00020.1.am.mk, Zpz_sc01330.1.g00070.1.am.mk,
Zpz_sc02867.1.g00050.1.sm.mk, Zpz_sc03443.1.g00050.1.sm.mk, Zpz_sc02563.1.g00070.1.sm.mk, Zpz_sc01294.1.g00170.1.sm.mk, Zpz_sc02590.1.g00040.1.sm.mkhc, Zpz_sc01721.1.g00060.1.sm.mkhc, Zpz_sc01800.1.g00010.1.sm.mk, Zpz_sc00044.1.g00150.1.am.mk, Zpz_sc00149.1.g00280.1.sm.mkhc, Zpz_sc00791.1.g00150.1.am.mk, Zpz_sc00311.1.g00170.1.sm.mkhc, Zpz_sc02281.1.g00010.1.es.mkhc, Zpz_sc03819.1.g00030.1.sm.mk, Zpz_sc02629.1.g00070.1.sm.mkhc, Zpz_sc00269.1.g00110.1.sm.mkhc, Zpz_sc02968.1.g00080.1.am.mk, Zpz_sc00142.1.g00480.1.am.mk, Zpz_sc02301.1.g00030.1.sm.mk, Zpz_sc00283.1.g00240.1.sm.mk, Zpz_sc02514.1.g00010.1.sm.mkhc, Zpz_sc04402.1.g00010.1.sm.mk, Zpz_sc00444.1.g00130.1.sm.mk, Zpz_sc00539.1.g00130.1.sm.mk, Zpz_sc02228.1.g00070.1.sm.mk, Zpz_sc00607.1.g00190.1.am.mk,
Zpz_sc01357.1.g00230.1.sm.mkhc, Zpz_sc00049.1.g00040.1.sm.mkhc, Zpz_sc00275.1.g00260.1.sm.mkhc, Zpz_sc00365.1.g00120.1.sm.mk, Zpz_sc02291.1.g00100.1.sm.mkhc, Zpz_sc04639.1.g00050.1.sm.mkhc, Zpz_sc03098.1.g00010.1.am.mk, Zpz_sc02594.1.g00090.1.sm.mkhc, Zpz_sc00868.1.g00050.1.am.mk, Zpz_sc00143.1.g00390.1.sm.mk, Zpz_sc00911.1.g00110.1.sm.mkhc, Zpz_sc01491.1.g00090.1.am.mkhc, Zpz_sc00443.1.g00260.1.am.mkhc, Zpz_sc02950.1.g00010.1.am.mk, Zpz_sc06386.1.g00010.1.am.mk, Zpz_sc01951.1.g00050.1.am.mk, Zpz_sc00452.1.g00170.1.sm.mkhc, Zpz_sc00436.1.g00110.1.am.mk, Zpz_sc01250.1.g00060.1.sm.mk, Zpz_sc04059.1.g00020.1.sm.mk, Zpz_sc00174.1.g00180.1.am.mk, Zpz_sc03328.1.g00020.1.am.mk, Zpz_sc00604.1.g00180.1.am.mk, Zpz_sc02711.1.g00040.1.sm.mkhc, Zpz_sc00685.1.g00010.1.am.mk,
Zpz_sc00482.1.g00120.1.sm.mkhc, Zpz_sc03867.1.g00040.1.sm.mkhc, Zpz_sc02874.1.g00080.1.am.mk, Zpz_sc01437.1.g00120.1.sm.mk, Zpz_sc01847.1.g00150.1.am.mk, Zpz_sc00815.1.g00100.1.am.mk, Zpz_sc00322.1.g00260.1.sm.mkhc, Zpz_sc02074.1.g00050.1.am.mk, Zpz_sc00691.1.g00100.1.sm.mkhc, Zpz_sc03258.1.g00040.1.sm.mk, Zpz_sc00165.1.g00620.1.am.mk, Zpz_sc00017.1.g01530.1.sm.mkhc, Zpz_sc00360.1.g00020.1.am.mk, Zpz_sc01178.1.g00060.1.sm.mk, Zpz_sc00046.1.g00580.1.sm.mkhc, Zpz_sc02037.1.g00090.1.sm.mk, Zpz_sc04240.1.g00020.1.sm.mk, Zpz_sc02139.1.g00040.1.am.mk, Zpz_sc00812.1.g00180.1.am.mk, Zpz_sc00253.1.g00390.1.sm.mkhc, Zpz_sc01028.1.g00110.1.sm.mkhc, Zpz_sc00999.1.g00190.1.sm.mk, Zpz_sc01886.1.g00110.1.am.mk, Zpz_sc00312.1.g00220.1.sm.mk, Zpz_sc01352.1.g00060.1.am.mk,
Zpz_sc00495.1.g00250.1.am.mk, Zpz_sc02446.1.g00080.1.sm.mkhc, Zpz_sc02321.1.g00020.1.sm.mkhc, Zpz_sc01411.1.g00210.1.am.mk, Zpz_sc04850.1.g00010.1.sm.mkhc, Zpz_sc02899.1.g00050.1.sm.mk, Zpz_sc00079.1.g00310.1.am.mk, Zpz_sc00060.1.g00040.1.sm.mkhc, Zpz_sc01333.1.g00120.1.sm.mk, Zpz_sc01339.1.g00190.1.am.mk, Zpz_sc02211.1.g00020.1.am.mk, Zpz_sc01546.1.g00080.1.sm.mkhc, Zpz_sc01509.1.g00160.1.sm.mk, Zpz_sc00080.1.g00260.1.am.mk, Zpz_sc01971.1.g00020.1.am.mk, Zpz_sc02475.1.g00090.1.am.mk, Zpz_sc05511.1.g00030.1.am.mk, Zpz_sc02633.1.g00060.1.am.mk, Zpz_sc01158.1.g00150.1.am.mk, Zpz_sc01543.1.g00040.1.am.mk, Zpz_sc06674.1.g00010.1.sm.mk, Zpz_sc01033.1.g00150.1.am.mk, Zpz_sc00245.1.g00130.1.sm.mk, Zpz_sc00873.1.g00100.1.sm.mk, Zpz_sc00410.1.g00270.1.am.mk,
Zpz_sc02833.1.g00050.1.sm.mkhc, Zpz_sc04553.1.g00060.1.sm.mkhc, Zpz_sc02254.1.g00150.1.am.mk, Zpz_sc00006.1.g00440.1.am.mk, Zpz_sc00426.1.g00330.1.sm.mk, Zpz_sc00854.1.g00260.1.am.mk, Zpz_sc00346.1.g00110.1.sm.mk, Zpz_sc00257.1.g00270.1.am.mk, Zpz_sc02800.1.g00030.1.sm.mkhc, Zpz_sc00195.1.g00220.1.sm.mkhc, Zpz_sc00308.1.g00180.1.sm.mk, Zpz_sc00190.1.g00240.1.am.mk, Zpz_sc04694.1.g00040.1.am.mk, Zpz_sc00145.1.g00390.1.am.mk, Zpz_sc01105.1.g00100.1.sm.mk, Zpz_sc03074.1.g00090.1.sm.mkhc, Zpz_sc00986.1.g00210.1.sm.mkhc, Zpz_sc00013.1.g00280.1.sm.mkhc, Zpz_sc00046.1.g00430.1.sm.mkhc, Zpz_sc00406.1.g00250.1.sm.mk, Zpz_sc00744.1.g00150.1.am.mk, Zpz_sc00355.1.g00320.1.sm.mkhc, Zpz_sc00024.1.g00650.1.sm.mkhc, Zpz_sc00225.1.g00180.1.sm.mk, Zpz_sc02116.1.g00110.1.sm.mk,
Zpz_sc02688.1.g00010.1.am.mk, Zpz_sc00080.1.g00360.1.am.mk, Zpz_sc00136.1.g00120.1.es.mkhc, Zpz_sc02121.1.g00060.1.am.mk, Zpz_sc00097.1.g00070.1.am.mk, Zpz_sc01591.1.g00150.1.sm.mkhc, Zpz_sc00781.1.g00060.1.am.mk, Zpz_sc02542.1.g00050.1.am.mk, Zpz_sc01740.1.g00050.1.sm.mk, Zpz_sc00104.1.g00180.1.sm.mkhc, Zpz_sc00374.1.g00280.1.sm.mkhc, Zpz_sc01935.1.g00040.1.sm.mk, Zpz_sc00164.1.g00240.1.am.mkhc, Zpz_sc00340.1.g00020.1.am.mk, Zpz_sc00288.1.g00020.1.sm.mk, Zpz_sc03203.1.g00100.1.am.mk, Zpz_sc04086.1.g00020.1.sm.mkhc, Zpz_sc01055.1.g00250.1.am.mk, Zpz_sc00721.1.g00160.1.sm.mk, Zpz_sc04689.1.g00030.1.sm.mk, Zpz_sc01066.1.g00210.1.sm.mkhc, Zpz_sc00491.1.g00270.1.sm.mkhc, Zpz_sc00200.1.g00280.1.sm.mkhc, Zpz_sc00243.1.g00100.1.am.mk, Zpz_sc00121.1.g00560.1.sm.mkhc,
Zpz_sc00013.1.g00390.1.sm.mkhc, Zpz_sc02964.1.g00110.1.sm.mk, Zpz_sc00569.1.g00100.1.sm.mk, Zpz_sc00546.1.g00390.1.sm.mkhc, Zpz_sc01212.1.g00170.1.sm.mkhc, Zpz_sc03582.1.g00090.1.am.mk, Zpz_sc00623.1.g00230.1.am.mk, Zpz_sc02550.1.g00020.1.sm.mkhc, Zpz_sc01060.1.g00050.1.sm.mk, Zpz_sc00288.1.g00300.1.am.mk, Zpz_sc00375.1.g00440.1.sm.mk, Zpz_sc01588.1.g00060.1.sm.mk, Zpz_sc00007.1.g00140.1.am.mk, Zpz_sc01468.1.g00110.1.sm.mkhc, Zpz_sc04960.1.g00010.1.sm.mk, Zpz_sc00255.1.g00150.1.sm.mkhc, Zpz_sc00024.1.g00580.1.sm.mk, Zpz_sc01683.1.g00170.1.es.mkhc, Zpz_sc00286.1.g00430.1.sm.mk, Zpz_sc00027.1.g00340.1.sm.mkhc, Zpz_sc02126.1.g00090.1.sm.mk, Zpz_sc00003.1.g00790.1.am.mk, Zpz_sc03591.1.g00030.1.sm.mk, Zpz_sc00003.1.g01120.1.sm.mkhc, Zpz_sc00083.1.g00400.1.am.mk,
Zpz_sc00243.1.g00110.1.am.mk, Zpz_sc00360.1.g00240.1.sm.mk, Zpz_sc01134.1.g00030.1.sm.mk, Zpz_sc00140.1.g00380.1.am.mkhc, Zpz_sc01453.1.g00100.1.sm.mk, Zpz_sc03018.1.g00050.1.sm.mk, Zpz_sc01222.1.g00210.1.sm.mkhc, Zpz_sc00838.1.g00020.1.sm.mkhc, Zpz_sc02389.1.g00090.1.sm.mkhc, Zpz_sc00052.1.g00230.1.sm.mk, Zpz_sc00774.1.g00290.1.am.mk, Zpz_sc01900.1.g00190.1.sm.mkhc, Zpz_sc03246.1.g00060.1.am.mk, Zpz_sc00121.1.g00410.1.sm.mkhc, Zpz_sc00196.1.g00480.1.sm.mk, Zpz_sc00413.1.g00130.1.am.mk, Zpz_sc02414.1.g00070.1.am.mkhc, Zpz_sc00050.1.g00570.1.sm.mkhc, Zpz_sc00632.1.g00320.1.sm.mk, Zpz_sc02298.1.g00060.1.am.mk, Zpz_sc00259.1.g00120.1.sm.mkhc, Zpz_sc00657.1.g00150.1.sm.mk, Zpz_sc00817.1.g00280.1.sm.mk, Zpz_sc00302.1.g00290.1.am.mk, Zpz_sc03149.1.g00010.1.sm.mk,
Zpz_sc01403.1.g00170.1.sm.mk, Zpz_sc01078.1.g00150.1.sm.mk, Zpz_sc07454.1.g00010.1.am.mk, Zpz_sc01248.1.g00040.1.am.mkhc, Zpz_sc01345.1.g00090.1.sm.mkhc, Zpz_sc00607.1.g00070.1.sm.mk, Zpz_sc00079.1.g00400.1.am.mk, Zpz_sc01163.1.g00140.1.am.mkhc, Zpz_sc00610.1.g00200.1.sm.mkhc, Zpz_sc00331.1.g00030.1.am.mk, Zpz_sc00077.1.g00570.1.am.mk, Zpz_sc00025.1.g00510.1.am.mk, Zpz_sc00140.1.g00290.1.sm.mkhc, Zpz_sc01958.1.g00020.1.am.mk, Zpz_sc00281.1.g00400.1.am.mk, Zpz_sc03377.1.g00020.1.sm.mk, Zpz_sc00899.1.g00140.1.sm.mkhc, Zpz_sc00022.1.g00590.1.sm.mkhc, Zpz_sc00258.1.g00020.1.am.mk, Zpz_sc02218.1.g00100.1.sm.mkhc, Zpz_sc00772.1.g00160.1.sm.mkhc, Zpz_sc00003.1.g00020.1.sm.mk, Zpz_sc01864.1.g00020.1.am.mk, Zpz_sc00624.1.g00120.1.sm.mk, Zpz_sc05147.1.g00020.1.am.mk,
Zpz_sc00365.1.g00180.1.sm.mkhc, Zpz_sc02009.1.g00040.1.am.mk, Zpz_sc00942.1.g00120.1.am.mk, Zpz_sc02333.1.g00080.1.es.mkhc, Zpz_sc01907.1.g00040.1.am.mk, Zpz_sc00418.1.g00260.1.sm.mkhc, Zpz_sc00821.1.g00110.1.sm.mkhc, Zpz_sc00107.1.g00140.1.sm.mkhc, Zpz_sc00053.1.g00310.1.sm.mkhc, Zpz_sc00461.1.g00010.1.am.mk, Zpz_sc00701.1.g00010.1.am.mk, Zpz_sc00655.1.g00070.1.am.mk, Zpz_sc02763.1.g00040.1.sm.mk, Zpz_sc00351.1.g00270.1.sm.mk, Zpz_sc00492.1.g00170.1.am.mk, Zpz_sc01414.1.g00030.1.sm.mkhc, Zpz_sc00918.1.g00070.1.am.mk, Zpz_sc04202.1.g00010.1.am.mk, Zpz_sc00410.1.g00280.1.sm.mkhc, Zpz_sc01948.1.g00010.1.sm.mk, Zpz_sc00843.1.g00130.1.am.mk, Zpz_sc02243.1.g00160.1.sm.mk, Zpz_sc01429.1.g00130.1.am.mk, Zpz_sc00330.1.g00180.1.sm.mk, Zpz_sc00635.1.g00170.1.am.mk,
Zpz_sc02563.1.g00040.1.sm.mkhc, Zpz_sc01230.1.g00120.1.am.mk, Zpz_sc02190.1.g00100.1.sm.mk, Zpz_sc00020.1.g00930.1.am.mk, Zpz_sc02595.1.g00040.1.am.mk, Zpz_sc01328.1.g00060.1.sm.mk, Zpz_sc07608.1.g00010.1.am.mk, Zpz_sc00239.1.g00320.1.sm.mk, Zpz_sc02075.1.g00050.1.sm.mkhc, Zpz_sc03057.1.g00050.1.am.mk, Zpz_sc00130.1.g00180.1.sm.mkhc, Zpz_sc02131.1.g00100.1.sm.mk, Zpz_sc00006.1.g00410.1.am.mk, Zpz_sc01553.1.g00060.1.sm.mk, Zpz_sc00337.1.g00140.1.sm.mk, Zpz_sc01070.1.g00100.1.sm.mkhc, Zpz_sc00697.1.g00240.1.sm.mkhc, Zpz_sc02285.1.g00010.1.sm.mk, Zpz_sc00646.1.g00290.1.sm.mkhc, Zpz_sc00111.1.g00440.1.sm.mkhc, Zpz_sc00700.1.g00190.1.am.mk, Zpz_sc02302.1.g00030.1.sm.mkhc, Zpz_sc03895.1.g00010.1.sm.mkhc, Zpz_sc00738.1.g00180.1.am.mk, Zpz_sc01964.1.g00050.1.am.mk,
Zpz_sc01181.1.g00070.1.am.mk, Zpz_sc00008.1.g01300.1.am.mk, Zpz_sc00297.1.g00160.1.sm.mk, Zpz_sc00595.1.g00330.1.sm.mk, Zpz_sc00449.1.g00070.1.sm.mkhc, Zpz_sc02148.1.g00060.1.am.mk, Zpz_sc00825.1.g00010.1.am.mk, Zpz_sc00352.1.g00080.1.am.mk, Zpz_sc01716.1.g00160.1.am.mkhc, Zpz_sc00292.1.g00230.1.sm.mk, Zpz_sc00377.1.g00150.1.sm.mk, Zpz_sc00127.1.g00240.1.sm.mk, Zpz_sc00446.1.g00110.1.sm.mkhc, Zpz_sc01305.1.g00180.1.am.mk, Zpz_sc02092.1.g00160.1.am.mk, Zpz_sc00251.1.g00220.1.es.mkhc, Zpz_sc01211.1.g00130.1.sm.mk, Zpz_sc04119.1.g00010.1.sm.mkhc, Zpz_sc00052.1.g00390.1.am.mk, Zpz_sc01954.1.g00090.1.sm.mkhc, Zpz_sc01281.1.g00060.1.am.mk, Zpz_sc02572.1.g00100.1.sm.mkhc, Zpz_sc03275.1.g00020.1.sm.mk, Zpz_sc00175.1.g00300.1.am.mkhc, Zpz_sc01240.1.g00130.1.sm.mk,
Zpz_sc00181.1.g00210.1.am.mk, Zpz_sc00829.1.g00120.1.sm.mkhc, Zpz_sc01882.1.g00090.1.am.mkhc, Zpz_sc01719.1.g00120.1.sm.mk, Zpz_sc01230.1.g00190.1.sm.mkhc, Zpz_sc03161.1.g00040.1.am.mkhc, Zpz_sc01027.1.g00110.1.sm.mk, Zpz_sc00055.1.g00820.1.am.mk, Zpz_sc00121.1.g00260.1.sm.mk, Zpz_sc01129.1.g00050.1.sm.mk, Zpz_sc00192.1.g00260.1.sm.mkhc, Zpz_sc00239.1.g00240.1.am.mk, Zpz_sc00167.1.g00140.1.sm.mkhc, Zpz_sc01900.1.g00150.1.sm.mk, Zpz_sc00196.1.g00360.1.sm.mk, Zpz_sc07218.1.g00010.1.am.mk, Zpz_sc00661.1.g00170.1.am.mk, Zpz_sc06281.1.g00010.1.am.mk, Zpz_sc01882.1.g00100.1.sm.mkhc, Zpz_sc04020.1.g00060.1.am.mk, Zpz_sc03080.1.g00120.1.sm.mkhc, Zpz_sc00524.1.g00160.1.sm.mk, Zpz_sc03483.1.g00010.1.am.mk, Zpz_sc02807.1.g00030.1.sm.mkhc, Zpz_sc01201.1.g00020.1.sm.mk,
Zpz_sc05778.1.g00010.1.am.mk, Zpz_sc00621.1.g00070.1.sm.mkhc, Zpz_sc04106.1.g00010.1.am.mk, Zpz_sc00055.1.g00430.1.sm.mk, Zpz_sc01705.1.g00050.1.sm.mk, Zpz_sc04597.1.g00040.1.am.mk, Zpz_sc00783.1.g00210.1.sm.mkhc, Zpz_sc00368.1.g00450.1.am.mk, Zpz_sc02162.1.g00040.1.sm.mkhc, Zpz_sc04493.1.g00030.1.sm.mk, Zpz_sc03091.1.g00010.1.sm.mkhc, Zpz_sc02227.1.g00040.1.sm.mk, Zpz_sc01759.1.g00020.1.sm.mkhc, Zpz_sc00561.1.g00180.1.sm.mkhc, Zpz_sc00334.1.g00110.1.sm.mkhc, Zpz_sc00032.1.g00750.1.am.mk, Zpz_sc00680.1.g00090.1.sm.mkhc, Zpz_sc04284.1.g00030.1.sm.mkhc, Zpz_sc00268.1.g00200.1.sm.mk, Zpz_sc01688.1.g00040.1.am.mk, Zpz_sc00084.1.g00510.1.sm.mkhc, Zpz_sc02166.1.g00020.1.am.mk, Zpz_sc00046.1.g00310.1.am.mk, Zpz_sc00001.1.g02630.1.sm.mk, Zpz_sc00143.1.g00140.1.sm.mkhc,
Zpz_sc03266.1.g00050.1.sm.mk, Zpz_sc03594.1.g00010.1.am.mk, Zpz_sc00277.1.g00190.1.am.mk, Zpz_sc00745.1.g00250.1.sm.mkhc, Zpz_sc01727.1.g00090.1.am.mk, Zpz_sc00321.1.g00070.1.sm.mk, Zpz_sc00812.1.g00230.1.sm.mk, Zpz_sc01081.1.g00090.1.sm.mk, Zpz_sc00108.1.g00250.1.sm.mk, Zpz_sc01444.1.g00040.1.sm.mk, Zpz_sc00248.1.g00010.1.sm.mk, Zpz_sc00876.1.g00130.1.sm.mkhc, Zpz_sc00861.1.g00020.1.sm.mkhc, Zpz_sc01228.1.g00020.1.am.mk, Zpz_sc01676.1.g00120.1.sm.mkhc, Zpz_sc01154.1.g00190.1.am.mk, Zpz_sc02207.1.g00080.1.am.mk, Zpz_sc00001.1.g01400.1.am.mk, Zpz_sc00632.1.g00340.1.sm.mkhc, Zpz_sc00688.1.g00160.1.sm.mkhc, Zpz_sc02109.1.g00050.1.sm.mk, Zpz_sc02016.1.g00040.1.am.mk, Zpz_sc00227.1.g00530.1.sm.mk, Zpz_sc04932.1.g00030.1.sm.mk, Zpz_sc00090.1.g00420.1.am.mk,
Zpz_sc00020.1.g00590.1.am.mk, Zpz_sc00592.1.g00160.1.es.mkhc, Zpz_sc03033.1.g00040.1.sm.mkhc, Zpz_sc01295.1.g00100.1.sm.mk, Zpz_sc00111.1.g00460.1.am.mk, Zpz_sc00113.1.g00390.1.am.mk, Zpz_sc01602.1.g00130.1.sm.mk, Zpz_sc01417.1.g00220.1.sm.mk, Zpz_sc01988.1.g00140.1.am.mk, Zpz_sc00206.1.g00100.1.sm.mkhc, Zpz_sc02242.1.g00150.1.am.mk, Zpz_sc00036.1.g00710.1.am.mk, Zpz_sc00407.1.g00050.1.am.mk, Zpz_sc00165.1.g00440.1.am.mk, Zpz_sc03625.1.g00030.1.am.mk, Zpz_sc02285.1.g00030.1.sm.mkhc, Zpz_sc03519.1.g00020.1.am.mk, Zpz_sc01420.1.g00090.1.sm.mkhc, Zpz_sc00546.1.g00310.1.sm.mk, Zpz_sc03640.1.g00070.1.sm.mk, Zpz_sc01567.1.g00010.1.am.mk, Zpz_sc00196.1.g00540.1.sm.mkhc, Zpz_sc00056.1.g00130.1.am.mk, Zpz_sc00565.1.g00420.1.sm.mk, Zpz_sc01479.1.g00180.1.sm.mkhc,
Zpz_sc00185.1.g00140.1.am.mk, Zpz_sc02311.1.g00010.1.sm.mkhc, Zpz_sc00445.1.g00370.1.am.mk, Zpz_sc00544.1.g00060.1.sm.mkhc, Zpz_sc00440.1.g00020.1.sm.mkhc, Zpz_sc00014.1.g00550.1.am.mk, Zpz_sc00064.1.g00040.1.sm.mk, Zpz_sc01692.1.g00120.1.am.mk, Zpz_sc00169.1.g00610.1.sm.mkhc, Zpz_sc00360.1.g00270.1.sm.mk, Zpz_sc00506.1.g00120.1.sm.mk, Zpz_sc00123.1.g00170.1.am.mkhc, Zpz_sc02518.1.g00050.1.am.mk, Zpz_sc02471.1.g00090.1.am.mk, Zpz_sc00064.1.g00060.1.sm.mkhc, Zpz_sc00004.1.g00330.1.sm.mkhc, Zpz_sc03407.1.g00040.1.am.mk, Zpz_sc04531.1.g00020.1.am.mk, Zpz_sc00356.1.g00150.1.sm.mkhc, Zpz_sc00591.1.g00050.1.sm.mkhc, Zpz_sc00446.1.g00020.1.es.mkhc, Zpz_sc00209.1.g00360.1.am.mk, Zpz_sc01297.1.g00020.1.am.mkhc, Zpz_sc00366.1.g00330.1.sm.mkhc, Zpz_sc00438.1.g00080.1.am.mk,
Zpz_sc00227.1.g00420.1.sm.mk, Zpz_sc01416.1.g00090.1.sm.mkhc, Zpz_sc02680.1.g00100.1.am.mkhc, Zpz_sc01417.1.g00180.1.sm.mk, Zpz_sc06002.1.g00010.1.am.mk, Zpz_sc00780.1.g00130.1.sm.mkhc, Zpz_sc00194.1.g00420.1.sm.mkhc, Zpz_sc03660.1.g00030.1.sm.mk, Zpz_sc00896.1.g00010.1.am.mk, Zpz_sc00052.1.g00150.1.am.mk, Zpz_sc00031.1.g00850.1.sm.mk, Zpz_sc01090.1.g00130.1.sm.mkhc, Zpz_sc01455.1.g00170.1.sm.mkhc, Zpz_sc00161.1.g00060.1.am.mk, Zpz_sc05756.1.g00010.1.sm.mk, Zpz_sc00188.1.g00520.1.sm.mkhc, Zpz_sc00175.1.g00240.1.am.mk, Zpz_sc02955.1.g00040.1.am.mk, Zpz_sc01558.1.g00050.1.am.mk, Zpz_sc03264.1.g00020.1.sm.mk, Zpz_sc01700.1.g00020.1.sm.mk, Zpz_sc00854.1.g00040.1.sm.mk, Zpz_sc05147.1.g00030.1.am.mkhc, Zpz_sc01871.1.g00140.1.am.mk, Zpz_sc02768.1.g00050.1.sm.mk,
Zpz_sc01376.1.g00010.1.am.mk, Zpz_sc03706.1.g00020.1.sm.mk, Zpz_sc01922.1.g00020.1.sm.mk, Zpz_sc00353.1.g00100.1.sm.mk, Zpz_sc00179.1.g00150.1.sm.mk, Zpz_sc02732.1.g00100.1.am.mk, Zpz_sc02213.1.g00050.1.sm.mkhc, Zpz_sc00084.1.g00600.1.sm.mk, Zpz_sc00709.1.g00070.1.am.mk, Zpz_sc00261.1.g00540.1.sm.mkhc, Zpz_sc01944.1.g00060.1.sm.mk, Zpz_sc00004.1.g01350.1.am.mk, Zpz_sc00310.1.g00220.1.am.mkhc, Zpz_sc00240.1.g00050.1.sm.mkhc, Zpz_sc00318.1.g00210.1.sm.mkhc, Zpz_sc00839.1.g00090.1.sm.mk, Zpz_sc00103.1.g00600.1.sm.mk, Zpz_sc00365.1.g00360.1.am.mk, Zpz_sc00960.1.g00020.1.am.mk, Zpz_sc00274.1.g00140.1.sm.mk, Zpz_sc00377.1.g00210.1.sm.mkhc, Zpz_sc03162.1.g00030.1.sm.mkhc, Zpz_sc00341.1.g00360.1.sm.mkhc, Zpz_sc00785.1.g00070.1.sm.mk, Zpz_sc00282.1.g00250.1.am.mk,
Zpz_sc00146.1.g00410.1.sm.mkhc, Zpz_sc01394.1.g00080.1.am.mk, Zpz_sc02824.1.g00090.1.sm.mk, Zpz_sc00360.1.g00290.1.sm.mkhc, Zpz_sc01074.1.g00240.1.am.mk, Zpz_sc04412.1.g00040.1.sm.mk, Zpz_sc03304.1.g00010.1.sm.mk, Zpz_sc01549.1.g00040.1.am.mk, Zpz_sc03525.1.g00040.1.am.mk, Zpz_sc00055.1.g00400.1.am.mk, Zpz_sc02058.1.g00040.1.sm.mk, Zpz_sc00681.1.g00040.1.sm.mkhc, Zpz_sc00168.1.g00700.1.sm.mkhc, Zpz_sc00724.1.g00050.1.sm.mkhc, Zpz_sc00018.1.g00210.1.sm.mk, Zpz_sc00246.1.g00340.1.sm.mkhc, Zpz_sc01441.1.g00050.1.sm.mkhc, Zpz_sc00087.1.g00150.1.am.mk, Zpz_sc00601.1.g00100.1.am.mk, Zpz_sc03072.1.g00080.1.am.mk, Zpz_sc00150.1.g00450.1.sm.mkhc, Zpz_sc00413.1.g00120.1.sm.mk, Zpz_sc02348.1.g00010.1.am.mk, Zpz_sc00046.1.g00860.1.sm.mkhc, Zpz_sc01630.1.g00090.1.sm.mkhc,
Zpz_sc01648.1.g00070.1.sm.mk, Zpz_sc00275.1.g00410.1.am.mk, Zpz_sc01213.1.g00120.1.am.mk, Zpz_sc00021.1.g00230.1.sm.mkhc, Zpz_sc05273.1.g00010.1.am.mk, Zpz_sc03955.1.g00010.1.am.mk, Zpz_sc05022.1.g00030.1.am.mk, Zpz_sc01908.1.g00070.1.am.mkhc, Zpz_sc00524.1.g00040.1.sm.mkhc, Zpz_sc00459.1.g00370.1.am.mkhc, Zpz_sc00425.1.g00100.1.am.mk, Zpz_sc00945.1.g00040.1.sm.mkhc, Zpz_sc00015.1.g00420.1.am.mk, Zpz_sc00172.1.g00340.1.sm.mk, Zpz_sc03001.1.g00050.1.am.mk, Zpz_sc03093.1.g00060.1.am.mk, Zpz_sc00236.1.g00140.1.sm.mk, Zpz_sc01118.1.g00140.1.sm.mk, Zpz_sc00088.1.g00620.1.sm.mkhc, Zpz_sc00231.1.g00170.1.sm.mk, Zpz_sc01132.1.g00130.1.sm.mkhc, Zpz_sc00173.1.g00100.1.am.mk, Zpz_sc02238.1.g00040.1.sm.mkhc, Zpz_sc00080.1.g00480.1.am.mk, Zpz_sc00434.1.g00210.1.am.mk,
Zpz_sc00598.1.g00250.1.sm.mkhc, Zpz_sc03546.1.g00010.1.sm.mkhc, Zpz_sc01108.1.g00170.1.am.mk, Zpz_sc03897.1.g00020.1.am.mk, Zpz_sc00035.1.g00410.1.am.mkhc, Zpz_sc00180.1.g00220.1.am.mkhc, Zpz_sc01080.1.g00080.1.sm.mkhc, Zpz_sc01881.1.g00030.1.am.mkhc, Zpz_sc01343.1.g00030.1.sm.mk, Zpz_sc00086.1.g00400.1.sm.mk, Zpz_sc01500.1.g00030.1.sm.mk, Zpz_sc00559.1.g00060.1.sm.mk, Zpz_sc00187.1.g00330.1.am.mk, Zpz_sc00530.1.g00320.1.sm.mk, Zpz_sc00218.1.g00070.1.am.mk, Zpz_sc00165.1.g00030.1.sm.mkhc, Zpz_sc01312.1.g00110.1.am.mk, Zpz_sc05850.1.g00020.1.sm.mkhc, Zpz_sc01071.1.g00070.1.am.mk, Zpz_sc00626.1.g00080.1.sm.mk, Zpz_sc02342.1.g00020.1.sm.mkhc, Zpz_sc00168.1.g00390.1.sm.mkhc, Zpz_sc03505.1.g00040.1.sm.mk, Zpz_sc00161.1.g00260.1.am.mk, Zpz_sc01760.1.g00100.1.am.mkhc

Regulon: Zpz_sc02755.1.g00070.1.am.mk targets
